Oxidative phosphorylation in Aspergillus fumigatus A1163

Class: Energy metabolism. Proteins placed by automatic annotation (unreviewed entries).

Member: cytochrome-c oxidase (EC 7.1.1.9). Genes: AFUB_m0410 (H9CJP0)
  4 Fe(II)-[cytochrome c] + O2 + 8 H(+)(in) = 4 Fe(III)-[cytochrome c] + 2 H2O + 4 H(+)(out) [RHEA:11436]
Other members. Genes: AFUB_034790 (B0XZY3), AFUB_051280 (B0Y2F6), AFUB_064240 (B0Y5Q7)
